A KEGG organism pathway
Organism: Levilactobacillus zymae (Prokaryotes > Bacteria > Bacilli > Levilactobacillus)
Projected from a reference pathway through KEGG orthologs, so not all of it need apply to this organism.

Reactions:
  Penicillin => 6-Aminopenicillanate. Penicillin + H2O <=> Carboxylate + 6-Aminopenicillanate (R02170, EC 3.5.1.11). Catalysed by penicillin V amidase: LZ3411_1986, LZ3411_2194.
  Penicillin => Penicilloic acid. Penicillin + H2O <=> Penicilloic acid (R06363, EC 3.5.2.6). Catalysed by beta-lactamase class A: LZ3411_0435, LZ3411_1253.

Name of this pathway: Penicillin and cephalosporin biosynthesis - Levilactobacillus zymae
KEGG pathway lzy00311
Class: Metabolism > Biosynthesis of other secondary metabolites
